# Carbon fixation in photosynthetic organisms - Paenibacillus peoriae
KEGG pathway ppeo00710
Organism: Paenibacillus peoriae (Prokaryotes > Bacteria > Bacilli > Paenibacillus)
Derived from the reference map by orthology, which does not show that the pathway is active here.
Class: Metabolism > Energy metabolism

## CAM (Crassulacean acid metabolism), dark (module M00168, complete in this genome)
Step 1: Phosphoenolpyruvate + CO2 => Oxaloacetate. Orthophosphate + Oxaloacetate <=> H2O + Phosphoenolpyruvate + CO2 (R00345, EC 4.1.1.31). Catalysed by phosphoenolpyruvate carboxylase: ABE82_22250.
Step 2: Oxaloacetate => (S)-Malate. (S)-Malate + NAD+ <=> Oxaloacetate + NADH + H+ (R00342, EC 1.1.1.37). Catalysed by malate dehydrogenase: ABE82_08450.

## Reductive pentose phosphate cycle (Calvin cycle) (module M00165, partly present)
Step 1: CO2 + D-Ribulose 1,5-bisphosphate => 3-Phospho-D-glycerate. Reaction R00024. No gene is listed for this step.
Step 2: 3-Phospho-D-glycerate => 3-Phospho-D-glyceroyl phosphate. ATP + 3-Phospho-D-glycerate <=> ADP + 3-Phospho-D-glyceroyl phosphate (R01512, EC 2.7.2.3). Catalysed by phosphoglycerate kinase: pgk (ABE82_00965).
Step 3: 3-Phospho-D-glyceroyl phosphate => D-Glyceraldehyde 3-phosphate. D-Glyceraldehyde 3-phosphate + Orthophosphate + NAD+ <=> 3-Phospho-D-glyceroyl phosphate + NADH + H+ (R01061, EC 1.2.1.12). Catalysed by glyceraldehyde 3-phosphate dehydrogenase (phosphorylating): ABE82_00960.
Step 4: D-Glyceraldehyde 3-phosphate <=> Glycerone phosphate (R01015, EC 5.3.1.1). Catalysed by triosephosphate isomerase (TIM): tpiA (ABE82_00970).
Step 5: D-Glyceraldehyde 3-phosphate + Glycerone phosphate => D-Fructose 1,6-bisphosphate. D-Fructose 1,6-bisphosphate <=> Glycerone phosphate + D-Glyceraldehyde 3-phosphate (R01068, EC 4.1.2.13). Catalysed by fructose-bisphosphate aldolase, class II: ABE82_00705.
Step 6: D-Fructose 1,6-bisphosphate => D-Fructose 6-phosphate. D-Fructose 1,6-bisphosphate + H2O <=> D-Fructose 6-phosphate + Orthophosphate (R00762, EC 3.1.3.11). Catalysed by fructose-1,6-bisphosphatase II: glpX (ABE82_11550).
Step 7: D-Fructose 6-phosphate + D-Glyceraldehyde 3-phosphate <=> D-Erythrose 4-phosphate + D-Xylulose 5-phosphate (R01067, EC 2.2.1.1). Catalysed by transketolase: ABE82_06680, ABE82_16300, ABE82_16305.
Step 8: D-Erythrose 4-phosphate + Glycerone phosphate => Sedoheptulose 1,7-bisphosphate. Sedoheptulose 1,7-bisphosphate <=> Glycerone phosphate + D-Erythrose 4-phosphate (R01829, EC 4.1.2.13). Catalysed by fructose-bisphosphate aldolase, class II: ABE82_00705.
Step 9: From the product of step 7: D-Erythrose 4-phosphate + D-Fructose 6-phosphate => Sedoheptulose 7-phosphate + D-Glyceraldehyde 3-phosphate. Sedoheptulose 7-phosphate + D-Glyceraldehyde 3-phosphate <=> D-Erythrose 4-phosphate + D-Fructose 6-phosphate (R08575, EC 2.2.1.2). Catalysed by transaldolase: ABE82_09600.
Step 10: From the product of step 8: Sedoheptulose 1,7-bisphosphate => Sedoheptulose 7-phosphate. Reaction R01845. No gene is listed for this step.
Step 11: Sedoheptulose 7-phosphate + D-Glyceraldehyde 3-phosphate <=> D-Ribose 5-phosphate + D-Xylulose 5-phosphate (R01641, EC 2.2.1.1). Catalysed by transketolase: ABE82_06680, ABE82_16300, ABE82_16305.
Step 12: D-Ribose 5-phosphate <=> D-Ribulose 5-phosphate (R01056, EC 5.3.1.6). Catalysed by ribose 5-phosphate isomerase A: ABE82_09635; ribose 5-phosphate isomerase B: ABE82_03185.
Step 13: From the product of step 11: D-Xylulose 5-phosphate => D-Ribulose 5-phosphate. D-Ribulose 5-phosphate <=> D-Xylulose 5-phosphate (R01529, EC 5.1.3.1). Catalysed by ribulose-phosphate 3-epimerase: ABE82_03180, ABE82_13090, ABE82_15820.
Step 14: D-Ribulose 5-phosphate => D-Ribulose 1,5-bisphosphate. Reaction R01523. No gene is listed for this step.

## Further reactions
- Pyruvate => Phosphoenolpyruvate. ATP + Pyruvate + Orthophosphate <=> AMP + Phosphoenolpyruvate + Diphosphate (R00206, EC 2.7.9.1). Catalysed by pyruvate, orthophosphate dikinase: ABE82_01410.

## Modules complete in this genome
- CAM (Crassulacean acid metabolism), dark (M00168)
